Glutamine biosynthesis in Yoonia vestfoldensis SMR4r

Genome GCF_002158905.1 (Alphaproteobacteria); 6 of 6 orthologous groups present.

- GdhA, Glutamate dehydrogenase (COG0334; EC 1.4.1.2;EC 1.4.1.4): LOKVESSMR4R_RS10340 (WP_087213027.1, 479 aa)
  L-glutamate + NAD(+) + H2O = 2-oxoglutarate + NH4(+) + NADH + H(+); L-glutamate + NADP(+) + H2O = 2-oxoglutarate + NH4(+) + NADPH + H(+)
- GlnA, Glutamine synthetase (COG0174; EC 6.3.1.2): LOKVESSMR4R_RS02060 (WP_087206085.1, 429 aa), LOKVESSMR4R_RS04455 (WP_087206486.1, 450 aa), LOKVESSMR4R_RS04465 (WP_087206488.1, 443 aa), LOKVESSMR4R_RS08595 (WP_087207517.1, 468 aa)
  L-glutamate + NH4(+) + ATP = L-glutamine + ADP + phosphate + H(+)
- GltB1, Glutamate synthase domain 1 (COG0067; EC 1.4.1.13): LOKVESSMR4R_RS16740 (WP_087210954.1, 1510 aa)
  2 L-glutamate + NADP(+) = L-glutamine + 2-oxoglutarate + NADPH + H(+)
- GltB2, Glutamate synthase domain 2 (COG0069; EC 1.4.1.13): LOKVESSMR4R_RS16740 (WP_087210954.1, 1510 aa)
  2 L-glutamate + NADP(+) = L-glutamine + 2-oxoglutarate + NADPH + H(+)
- GltB3, Glutamate synthase domain 3 (COG0070; EC 1.4.1.13): LOKVESSMR4R_RS16740 (WP_087210954.1, 1510 aa)
  2 L-glutamate + NADP(+) = L-glutamine + 2-oxoglutarate + NADPH + H(+)
- GltD, NADPH-dependent glutamate synthase small chain (COG0493; EC 1.4.1.13): LOKVESSMR4R_RS16610 (WP_087210888.1, 442 aa), LOKVESSMR4R_RS16750 (WP_087210956.1, 475 aa)
  2 L-glutamate + NADP(+) = L-glutamine + 2-oxoglutarate + NADPH + H(+)
